DUMP biosynthesis in Arthrobacter subterraneus

Class: Pyrimidine metabolism. Proteins placed by automatic annotation (unreviewed entries).

Sub-pathway: dUMP from dCTP
Step 1 of 1: dCTP deaminase (dUMP-forming) (EC 3.5.4.30). Genes: dcd (SAMN04488693_101585, A0A1G8DF16)
  dCTP + 2 H2O = dUMP + NH4(+) + diphosphate [RHEA:19205]

Sub-pathway: dUMP from dCTP (dUTP route)
Step 2 of 2: dUTP diphosphatase (EC 3.6.1.23). Genes: dut (SAMN04488693_10978, A0A1G8JPS3)
  dUTP + H2O = dUMP + diphosphate + H(+) [RHEA:10248]
